# Protein modification > targeting peptide maturation > endomembrane system > gamma secretase complex

Organism: Carpinus fangiana
Source: MapMan bin assignment (PLAZA 5.0)

Protein modification > targeting peptide maturation > endomembrane system > gamma secretase complex > catalytic component PS (2):
- Cfa019878
- Cfa019339

Protein modification > targeting peptide maturation > endomembrane system > gamma secretase complex > component NCT (1):
Cfa007785

Identifier: 18.11.1.5
Parent bin: Protein modification > targeting peptide maturation > endomembrane system
Child terms with annotated genes: Protein modification > targeting peptide maturation > endomembrane system > gamma secretase complex > catalytic component PS (2); Protein modification > targeting peptide maturation > endomembrane system > gamma secretase complex > component NCT (1)
